Organism: Glycine max
Source: MapMan bin assignment (PLAZA 5.0)

Violaxanthin de-epoxidase (2):
LOC100778118, LOC100816085

Zeaxanthin epoxidase (4):
Glyma.01G186202, LOC100778602, LOC100820171, ZEP

MapMan bin: Photosynthesis > photophosphorylation > photosystem II > photosynthetic acclimation > non-photochemical quenching (NPQ) > qE/qZ-type quenching > xanthophyll cycle
Identifier: 1.1.1.5.3.1.2
Parent bin: Photosynthesis > photophosphorylation > photosystem II > photosynthetic acclimation > non-photochemical quenching (NPQ) > qE/qZ-type quenching
Child terms with annotated genes: Photosynthesis > photophosphorylation > photosystem II > photosynthetic acclimation > non-photochemical quenching (NPQ) > qE/qZ-type quenching > xanthophyll cycle > violaxanthin de-epoxidase (VDE) (2); Photosynthesis > photophosphorylation > photosystem II > photosynthetic acclimation > non-photochemical quenching (NPQ) > qE/qZ-type quenching > xanthophyll cycle > zeaxanthin epoxidase (ZEP) (4)
